Protein lipoylation via exogenous pathway in Plasmodium fragile

Class: Protein modification. Proteins placed by automatic annotation (unreviewed entries).

Sub-pathway: protein N(6)-(lipoyl)lysine from lipoate
Step 1 of 2: lipoate--protein ligase (EC 6.3.1.20). Genes: AK88_00175 (A0A0D9QU93)
  L-lysyl-[lipoyl-carrier protein] + (R)-lipoate + ATP = N(6)-[(R)-lipoyl]-L-lysyl-[lipoyl-carrier protein] + AMP + diphosphate + H(+) [RHEA:49288]
